A KEGG organism pathway
Organism: Egretta garzetta (little egret) (Eukaryotes > Animals > Birds > other Neoaves)
The steps and any description are KEGG's general ones. This genome's genes are matched to them by orthology.
Only part of this genome's gene assignments is listed here.

Genes
* FUT8 (104134058): LOW QUALITY PROTEIN: alpha-(1,6)-fucosyltransferase [K00717; EC 2.4.1.68]
* B3GNT2 (104129481): UDP-GlcNAc:betaGal beta-1,3-N-acetylglucosaminyltransferase 2 [K00741; EC 2.4.1.149]
* ST3GAL1 (104134451): CMP-N-acetylneuraminate-beta-galactosamide- alpha-2,3-sialyltransferase 1 [K00780; EC 2.4.3.2, 2.4.3.4]
* ST3GAL3 (104125511): CMP-N-acetylneuraminate-beta-1,4-galactoside alpha-2,3-sialyltransferase isoform X1 [K00781; EC 2.4.3.6]
* CHST1 (104134086): carbohydrate sulfotransferase 1 [K01022; EC 2.8.2.21]
* ST3GAL2 (104130288): CMP-N-acetylneuraminate-beta-galactosamide- alpha-2,3-sialyltransferase 2 [K03368; EC 2.4.3.2, 2.4.3.4]
* CHST2 (104127077): carbohydrate sulfotransferase 2 [K04745; EC 2.8.2.-]
* CHST4 (104126313): carbohydrate sulfotransferase 4 [K04746; EC 2.8.2.-]
* B4GALT2 (104125508): beta-1,4-galactosyltransferase 2 [K07967; EC 2.4.1.22, 2.4.1.90, 2.4.1.38, 2.4.1.-]
* B4GALT3 (104126496): beta-1,4-galactosyltransferase 3 [K07968; EC 2.4.1.90, 2.4.1.38, 2.4.1.-]
* B4GALT4 (104126497): beta-1,4-galactosyltransferase 4 [K07969; EC 2.4.1.90, 2.4.1.275, 2.4.1.-]
* B3GNT7 (104122270): UDP-GlcNAc:betaGal beta-1,3-N-acetylglucosaminyltransferase 7 [K09664; EC 2.4.1.-]
* 104126281: carbohydrate sulfotransferase 5-like [K09671; EC 2.8.2.-]

This pathway is Glycosaminoglycan biosynthesis - keratan sulfate - Egretta garzetta (little egret).
KEGG pathway egz00533
Class: Metabolism > Glycan biosynthesis and metabolism
